MapMan bin: Cell wall organisation > hemicellulose
Species: Aegilops tauschii
Database: MapMan bin assignment (PLAZA 5.0)
Identifier: 21.2
Parent bin: Cell wall organisation
Child terms with annotated genes: Cell wall organisation > hemicellulose > xyloglucan (45); Cell wall organisation > hemicellulose > xylan (54); Cell wall organisation > hemicellulose > heteromannan (30); Cell wall organisation > hemicellulose > mixed-linked glucan (11); Cell wall organisation > hemicellulose > arabinogalactan (17)

Cell wall organisation > hemicellulose > xyloglucan (45):
- AET0Gv20073300
- AET6Gv20497100
- AET7Gv20953000
- AET4Gv20485700
- AET2Gv20887000
- AET4Gv20863600
- AET2Gv20390300
- AET6Gv20787700
- AET7Gv20444800
- AET7Gv20491200
- AET4Gv20740200
- AET6Gv20789000
- AET7Gv20444500
- AET3Gv20002600
- AET2Gv21274200
- AET1Gv20008300
- AET3Gv20075100
- AET4Gv20485400
- AET6Gv20789500
- AET5Gv20569100
- AET7Gv20445800
- AET7Gv20444400
- AET1Gv20987800
- AET6Gv20788700
- AET2Gv20886900
- AET4Gv20816400
- AET7Gv20444900
- AET1Gv20072500
- AET6Gv20788300
- AET6Gv20789600
- AET2Gv21273700
- AET7Gv20317300
- AET5Gv20484300
- AET5Gv20934900
- AET1Gv20008200
- AET7Gv20445000
- AET0Gv20055900
- AET4Gv20492900
- AET1Gv20517300
- AET4Gv20631000
- AET1Gv20801300
- AET5Gv20350200
- AET4Gv20304200
- AET1Gv20741800
- AET3Gv20712000

Cell wall organisation > hemicellulose > xylan (54):
- AET4Gv20725500
- AET2Gv20153000
- AET5Gv20722800
- AET5Gv21096000
- AET2Gv20247000
- AET4Gv20185200
- AET3Gv20050300
- AET5Gv21022400
- AET3Gv20081800
- AET2Gv20655400
- AET7Gv21347300
- AET2Gv20538300
- AET5Gv21022700
- AET5Gv20389800
- AET4Gv20509700
- AET2Gv20832800
- AET1Gv20622900
- AET7Gv20583500
- AET5Gv20188800
- AET4Gv20474200
- AET6Gv20771200
- AET3Gv20788500
- AET3Gv20976500
- AET2Gv20152800
- AET4Gv20857900
- AET2Gv20162200
- AET4Gv20491800
- AET3Gv20057500
- AET1Gv20940700
- AET5Gv20694100
- AET7Gv20505700
- AET5Gv21096400
- AET3Gv20849600
- AET7Gv21061600
- AET2Gv21064400
- AET1Gv20558600
- AET4Gv20032600
- AET4Gv20594500
- AET4Gv20788800
- AET3Gv20293100
- AET4Gv20035800
- AET3Gv20647400
- AET4Gv20333200
- AET2Gv20280400
- AET1Gv20858400
- AET3Gv20081600
- AET1Gv20998100
- AET1Gv20561500
- AET2Gv20064600
- AET4Gv20505200
- AET1Gv20644800
- AET1Gv20157500
- AET4Gv20393300
- AET3Gv20914500

Cell wall organisation > hemicellulose > heteromannan (30):
AET1Gv20317100, AET2Gv20248600, AET2Gv20324600, AET2Gv21169800, AET3Gv20034300, AET3Gv20055200, AET3Gv20587100, AET3Gv20654900, AET3Gv21124600, AET3Gv21158300, AET4Gv20872800, AET4Gv20874600, AET5Gv20245800, AET5Gv20379200, AET5Gv20646500, AET5Gv21128200, AET6Gv20276100, AET6Gv20427700, AET6Gv20721200, AET6Gv20820100, AET6Gv20820200, AET7Gv20065600, AET7Gv20483000, AET7Gv20558500, AET7Gv20745200,
AET7Gv20847000, AET7Gv20919800, AET7Gv20961100, AET7Gv20961800, AET7Gv21360200

Cell wall organisation > hemicellulose > mixed-linked glucan (11):
- AET1Gv20262900
- AET2Gv20444300
- AET2Gv20444400
- AET2Gv20445100
- AET2Gv20445300
- AET2Gv20445400
- AET2Gv20685000
- AET2Gv21289500
- AET2Gv21290900
- AET7Gv20745200
- AET7Gv21336400

Cell wall organisation > hemicellulose > arabinogalactan (17):
AET7Gv20846500, AET7Gv21122700, AET0Gv20134400, AET3Gv20712200, AET5Gv20348600, AET5Gv20007900, AET1Gv20312400, AET3Gv20861900, AET6Gv20355600, AET1Gv20804000, AET7Gv20291300, AET1Gv20171500, AET6Gv20507700, AET1Gv20777400, AET7Gv20786700, AET4Gv20643900, AET4Gv20220000
